Pathway: Ubiquinone and other terpenoid-quinone biosynthesis - Dickeya dianthicola
KEGG pathway ddq00130
Organism: Dickeya dianthicola (Prokaryotes > Bacteria > Enterobacteria > Dickeya)
Genes are placed on KEGG's reference pathway by orthology. The organism may not use every step.
Class: Metabolism > Metabolism of cofactors and vitamins

Ubiquinone (UQ), also called coenzyme Q, and plastoquinone (PQ) are electron carriers in oxidative phosphorylation and photosynthesis, respectively. The quinoid nucleus of ubiquinone is derived from the shikimate pathway; 4-hydroxybenzoate is directly formed from chorismate in bacteria, while it can be formed from either chorismate or tyrosine in yeast. The following biosynthesis of terpenoid moiety involves reactions of prenylation, decarboxylation, and three hydroxylations alternating with three methylations. The order of these reactions are somewhat different between bacteria and yeast. Phylloquinone (vitamin K1), menaquinone (vitamin K2), and tocopherol (vitamin E) are fat-soluble vitamins. Phylloquinone is a compound present in all photosynthetic plants serving as a cofactor for photosystem I-mediated electron transport. Menaquinone is an obligatory component of the electron-transfer pathway in bacteria.

Menaquinone biosynthesis, chorismate (+ polyprenyl-PP) => menaquinol (module M00116, complete in this genome):
1. Chorismate <=> Isochorismate (R01717, EC 5.4.4.2). Catalysed by isochorismate synthase: DDI_2791; menaquinone-specific isochorismate synthase: DDI_0950.
2. Isochorismate => 2-Succinyl-5-enolpyruvyl-6-hydroxy-3-cyclohexene-1-carboxylate. Isochorismate + 2-Oxoglutarate <=> 2-Succinyl-5-enolpyruvyl-6-hydroxy-3-cyclohexene-1-carboxylate + CO2 (R08165, EC 2.2.1.9). Catalysed by 2-succinyl-5-enolpyruvyl-6-hydroxy-3-cyclohexene-1-carboxylate synthase: DDI_0951.
3. 2-Succinyl-5-enolpyruvyl-6-hydroxy-3-cyclohexene-1-carboxylate => (1R,6R)-6-Hydroxy-2-succinylcyclohexa-2,4-diene-1-carboxylate. 2-Succinyl-5-enolpyruvyl-6-hydroxy-3-cyclohexene-1-carboxylate <=> (1R,6R)-6-Hydroxy-2-succinylcyclohexa-2,4-diene-1-carboxylate + Pyruvate (R08166, EC 4.2.99.20). Catalysed by 2-succinyl-6-hydroxy-2,4-cyclohexadiene-1-carboxylate synthase: DDI_0952.
4. (1R,6R)-6-Hydroxy-2-succinylcyclohexa-2,4-diene-1-carboxylate => 2-Succinylbenzoate. 2-Succinylbenzoate + H2O <=> (1R,6R)-6-Hydroxy-2-succinylcyclohexa-2,4-diene-1-carboxylate (R04031, EC 4.2.1.113). Catalysed by o-succinylbenzoate synthase: DDI_0954.
5. 2-Succinylbenzoate => 2-Succinylbenzoyl-CoA. ATP + 2-Succinylbenzoate + CoA <=> AMP + Diphosphate + 2-Succinylbenzoyl-CoA (R04030, EC 6.2.1.26). Catalysed by o-succinylbenzoate---CoA ligase: DDI_0955.
6. 2-Succinylbenzoyl-CoA <=> 1,4-Dihydroxy-2-naphthoyl-CoA. 2-Succinylbenzoyl-CoA <=> 1,4-Dihydroxy-2-naphthoyl-CoA + H2O (R07263, EC 4.1.3.36). Catalysed by naphthoate synthase: DDI_0953.
7. 1,4-Dihydroxy-2-naphthoyl-CoA => 1,4-Dihydroxy-2-naphthoate. 1,4-Dihydroxy-2-naphthoyl-CoA + H2O <=> 1,4-Dihydroxy-2-naphthoate + CoA (R07262, EC 3.1.2.28). Catalysed by 1,4-dihydroxy-2-naphthoyl-CoA hydrolase: DDI_2429.
8. 1,4-Dihydroxy-2-naphthoate + all-trans-Polyprenyl diphosphate => Demethylmenaquinol. all-trans-Polyprenyl diphosphate + 1,4-Dihydroxy-2-naphthoate <=> Demethylmenaquinol + Diphosphate + CO2 (R10757, EC 2.5.1.74). Catalysed by 1,4-dihydroxy-2-naphthoate polyprenyltransferase: DDI_4053.
9. Demethylmenaquinol => Menaquinol. Demethylmenaquinol + S-Adenosyl-L-methionine <=> Menaquinol + S-Adenosyl-L-homocysteine (R09736, EC 2.1.1.163). Catalysed by demethylmenaquinone methyltransferase / 2-methoxy-6-polyprenyl-1,4-benzoquinol methylase: DDI_4509.

Ubiquinone biosynthesis, prokaryotes, chorismate (+ polyprenyl-PP) => ubiquinol (module M00117, complete in this genome):
1. Chorismate <=> 4-Hydroxybenzoate. 4-Hydroxybenzoate + Pyruvate <=> Chorismate (R01302, EC 4.1.3.40). Catalysed by chorismate lyase: DDI_0337.
2. 4-Hydroxybenzoate + all-trans-Polyprenyl diphosphate => 4-Hydroxy-3-polyprenylbenzoate. all-trans-Polyprenyl diphosphate + 4-Hydroxybenzoate <=> 4-Hydroxy-3-polyprenylbenzoate + Diphosphate (R05000, EC 2.5.1.39). Catalysed by 4-hydroxybenzoate polyprenyltransferase: DDI_0338.
3. 4-Hydroxy-3-polyprenylbenzoate => 2-Polyprenylphenol. 2-Polyprenylphenol + CO2 <=> 4-Hydroxy-3-polyprenylbenzoate (R04985, EC 4.1.1.98). Catalysed by 4-hydroxy-3-polyprenylbenzoate decarboxylase: DDI_4518; flavin prenyltransferase: DDI_2733.
4. 2-Polyprenylphenol => 2-Polyprenyl-6-hydroxyphenol. 2-Polyprenylphenol + NADPH + H+ + Oxygen <=> 2-Polyprenyl-6-hydroxyphenol + NADP+ + H2O (R08768, EC 1.14.13.240). Catalysed by 2-polyprenylphenol 6-hydroxylase: DDI_0257.
5. 2-Polyprenyl-6-hydroxyphenol => 2-Polyprenyl-6-methoxyphenol. 2-Polyprenyl-6-hydroxyphenol + S-Adenosyl-L-methionine <=> 2-Polyprenyl-6-methoxyphenol + S-Adenosyl-L-homocysteine (R08769, EC 2.1.1.222). Catalysed by 2-polyprenyl-6-hydroxyphenyl methylase / 3-demethylubiquinone-9 3-methyltransferase: DDI_0943.
6. 2-Polyprenyl-6-methoxyphenol => 2-Methoxy-6-all-trans-polyprenyl-1,4-benzoquinol. 2-Polyprenyl-6-methoxyphenol + Oxygen <=> 2-Methoxy-6-all-trans-polyprenyl-1,4-benzoquinol + H2O (R12658, EC 1.14.13.-). Catalysed by 2-octaprenyl-6-methoxyphenol hydroxylase: DDI_0258.
7. 2-Methoxy-6-all-trans-polyprenyl-1,4-benzoquinol => 5-Methoxy-2-methyl-3-(all-trans-polyprenyl)benzene-1,4-diol. S-Adenosyl-L-methionine + 2-Methoxy-6-all-trans-polyprenyl-1,4-benzoquinol <=> S-Adenosyl-L-homocysteine + 5-Methoxy-2-methyl-3-(all-trans-polyprenyl)benzene-1,4-diol (R09737, EC 2.1.1.201). Catalysed by demethylmenaquinone methyltransferase / 2-methoxy-6-polyprenyl-1,4-benzoquinol methylase: DDI_4509.
8. 5-Methoxy-2-methyl-3-(all-trans-polyprenyl)benzene-1,4-diol => 3-Demethylubiquinol. 5-Methoxy-2-methyl-3-(all-trans-polyprenyl)benzene-1,4-diol + Reduced acceptor + Oxygen <=> 3-Demethylubiquinol + Acceptor + H2O (R12067, EC 1.14.99.60). Catalysed by 3-demethoxyubiquinol 3-hydroxylase: DDI_1024.
9. 3-Demethylubiquinol => Ubiquinol. S-Adenosyl-L-methionine + 3-Demethylubiquinol <=> S-Adenosyl-L-homocysteine + Ubiquinol (R12657, EC 2.1.1.64). Catalysed by 2-polyprenyl-6-hydroxyphenyl methylase / 3-demethylubiquinone-9 3-methyltransferase: DDI_0943.

Ubiquinone biosynthesis, O2-independent, prokaryotes, chorismate (+ polyprenyl-PP) => ubiquinol (module M00989, complete in this genome):
1. Chorismate <=> 4-Hydroxybenzoate. Reaction R01302 (DDI_0337), as in step 1 of module M00117.
2. 4-Hydroxybenzoate + all-trans-Polyprenyl diphosphate => 4-Hydroxy-3-polyprenylbenzoate. Reaction R05000 (DDI_0338), as in step 2 of module M00117.
3. 4-Hydroxy-3-polyprenylbenzoate => 2-Polyprenylphenol. Reaction R04985 (DDI_4518, DDI_2733), as in step 3 of module M00117.
4. 2-Polyprenylphenol => 2-Polyprenyl-6-hydroxyphenol. 2-Polyprenylphenol + Prephenate + Acceptor <=> 2-Polyprenyl-6-hydroxyphenol + Phenylpyruvate + CO2 + Reduced acceptor (R13439, EC 1.97.1.15). Catalysed by 2-(all-trans-polyprenyl)phenol 6-hydroxylase (prephenate) UbiU: DDI_0462; 2-(all-trans-polyprenyl)phenol 6-hydroxylase (prephenate) UbiV: DDI_0461.
5. 2-Polyprenyl-6-hydroxyphenol => 2-Polyprenyl-6-methoxyphenol. Reaction R08769 (DDI_0943), as in step 5 of module M00117.
6. 2-Polyprenyl-6-methoxyphenol => 2-Methoxy-6-all-trans-polyprenyl-1,4-benzoquinol. 2-Polyprenyl-6-methoxyphenol + Prephenate + Acceptor <=> 2-Methoxy-6-all-trans-polyprenyl-1,4-benzoquinol + Phenylpyruvate + CO2 + Reduced acceptor (R13440, EC 1.97.1.15). Catalysed by 2-(all-trans-polyprenyl)phenol 6-hydroxylase (prephenate) UbiU: DDI_0462; 2-(all-trans-polyprenyl)phenol 6-hydroxylase (prephenate) UbiV: DDI_0461.
7. 2-Methoxy-6-all-trans-polyprenyl-1,4-benzoquinol => 5-Methoxy-2-methyl-3-(all-trans-polyprenyl)benzene-1,4-diol. Reaction R09737 (DDI_4509), as in step 7 of module M00117.
8. 5-Methoxy-2-methyl-3-(all-trans-polyprenyl)benzene-1,4-diol => 3-Demethylubiquinol. 5-Methoxy-2-methyl-3-(all-trans-polyprenyl)benzene-1,4-diol + Prephenate + Acceptor <=> 3-Demethylubiquinol + Phenylpyruvate + CO2 + Reduced acceptor (R13441, EC 1.97.1.15). Catalysed by 2-(all-trans-polyprenyl)phenol 6-hydroxylase (prephenate) UbiU: DDI_0462; 2-(all-trans-polyprenyl)phenol 6-hydroxylase (prephenate) UbiV: DDI_0461.
9. 3-Demethylubiquinol => Ubiquinol. Reaction R12657 (DDI_0943), as in step 9 of module M00117.

Further reactions:
Phylloquinone => Phylloquinol. Phylloquinone + NADH + H+ <=> Phylloquinol + NAD+ (R03816, EC 1.6.5.2). Catalysed by NAD(P)H dehydrogenase (quinone): DDI_1478; NAD(P)H dehydrogenase (quinone): DDI_1986.
Links 2-Polyprenyl-3-methyl-6-methoxy-1,4-benzoquinone and 2-Polyprenyl-3-methyl-5-hydroxy-6-methoxy-1,4-benzoquinone. 2-Polyprenyl-3-methyl-6-methoxy-1,4-benzoquinone + Reduced acceptor + Oxygen <=> 2-Polyprenyl-3-methyl-5-hydroxy-6-methoxy-1,4-benzoquinone + Acceptor + H2O (R08775, EC 1.14.13.-). Catalysed by 3-demethoxyubiquinol 3-hydroxylase: DDI_1024.
Menaquinone => Menaquinol. Menaquinone + H+ + NADH <=> Menaquinol + NAD+ (R02964, EC 1.6.5.2). Catalysed by NAD(P)H dehydrogenase (quinone): DDI_1478; NAD(P)H dehydrogenase (quinone): DDI_1986.
3-(4-Hydroxyphenyl)pyruvate => Homogentisate. 3-(4-Hydroxyphenyl)pyruvate + Oxygen <=> Homogentisate + CO2 (R02521, EC 1.13.11.27). Catalysed by 4-hydroxyphenylpyruvate dioxygenase: DDI_4297.
2-Polyprenyl-6-methoxyphenol + Oxygen <=> 2-Polyprenyl-6-methoxy-1,4-benzoquinone + H2O (R08773, EC 1.14.13.-). Catalysed by 2-octaprenyl-6-methoxyphenol hydroxylase: DDI_0258.
2-Polyprenyl-6-methoxy-1,4-benzoquinone + S-Adenosyl-L-methionine <=> 2-Polyprenyl-3-methyl-6-methoxy-1,4-benzoquinone + S-Adenosyl-L-homocysteine (R08774). Catalysed by demethylmenaquinone methyltransferase / 2-methoxy-6-polyprenyl-1,4-benzoquinol methylase: DDI_4509.

Other genes on the map:
DDI_0464: 2-(all-trans-polyprenyl)phenol 6-hydroxylase (prephenate) accessory factor UbiT [K24843]

Modules complete in this genome:
Menaquinone biosynthesis, chorismate (+ polyprenyl-PP) => menaquinol (M00116)
Ubiquinone biosynthesis, prokaryotes, chorismate (+ polyprenyl-PP) => ubiquinol (M00117)
Ubiquinone biosynthesis, O2-independent, prokaryotes, chorismate (+ polyprenyl-PP) => ubiquinol (M00989)
